MapMan bin: Cell cycle organisation > DNA replication > preinitiation > MCM replicative DNA helicase complex > component MCM6
Species: Lotus japonicus
Database: MapMan bin assignment (PLAZA 5.0)
Identifier: 13.2.1.2.5
Parent bin: Cell cycle organisation > DNA replication > preinitiation > MCM replicative DNA helicase complex

Genes assigned to this bin (1):
- Lj6g0011881
